Organism: Trifolium pratense
Source: RedcloverCyc enzyme list, placed on PMN pathways by enzyme name (computationally predicted pathway/genome database)

Reaction steps:
1. acetyl-CoA + 3-methyl-2-oxobutanoate + H2O => (2S)-2-isopropylmalate + coenzyme A + H+ (EC 2.3.3.13)
   enzyme: 2-isopropylmalate synthase, encoded by TP57577_TGAC_V2_GENE1107, TP57577_TGAC_V2_GENE10415
2. (2S)-2-isopropylmalate <=> 2-isopropylmaleate + H2O (EC 4.2.1.33)
   enzyme: (2S)-2-isopropylmalate hydro-lyase (2-isopropylmaleate-forming), encoded by TP57577_TGAC_V2_GENE18564, TP57577_TGAC_V2_GENE10893, TP57577_TGAC_V2_GENE28479, TP57577_TGAC_V2_GENE23961
3. 2-isopropylmaleate + H2O <=> (2R,3S)-3-isopropylmalate (EC 4.2.1.33)
   enzyme: 3-isopropylmalate dehydratase, encoded by TP57577_TGAC_V2_GENE18564, TP57577_TGAC_V2_GENE10893, TP57577_TGAC_V2_GENE28479, TP57577_TGAC_V2_GENE23961
4. (2R,3S)-3-isopropylmalate + NAD+ => (2S)-2-isopropyl-3-oxosuccinate + NADH + H+ (EC 1.1.1.85)
   enzyme: 3-isopropylmalate dehydrogenase, encoded by TP57577_TGAC_V2_GENE16048, TP57577_TGAC_V2_GENE11536, TP57577_TGAC_V2_GENE20702, TP57577_TGAC_V2_GENE19151
5. H+ + (2S)-2-isopropyl-3-oxosuccinate => 4-methyl-2-oxopentanoate + CO2 (spontaneous)
6. L-glutamate + 4-methyl-2-oxopentanoate <=> L-leucine + 2-oxoglutarate (EC 2.6.1.6, 2.6.1.42)
   enzyme: leucine transaminase, encoded by TP57577_TGAC_V2_GENE27160, TP57577_TGAC_V2_GENE17780, TP57577_TGAC_V2_GENE27860, TP57577_TGAC_V2_GENE24672, TP57577_TGAC_V2_GENE2739, TP57577_TGAC_V2_GENE38787, TP57577_TGAC_V2_GENE22333, TP57577_TGAC_V2_GENE30214, TP57577_TGAC_V2_GENE3095

Genes (19): TP57577_TGAC_V2_GENE1107, TP57577_TGAC_V2_GENE10415, TP57577_TGAC_V2_GENE18564, TP57577_TGAC_V2_GENE10893, TP57577_TGAC_V2_GENE28479, TP57577_TGAC_V2_GENE23961, TP57577_TGAC_V2_GENE16048, TP57577_TGAC_V2_GENE11536, TP57577_TGAC_V2_GENE20702, TP57577_TGAC_V2_GENE19151, TP57577_TGAC_V2_GENE27160, TP57577_TGAC_V2_GENE17780, TP57577_TGAC_V2_GENE27860, TP57577_TGAC_V2_GENE24672, TP57577_TGAC_V2_GENE2739, TP57577_TGAC_V2_GENE38787, TP57577_TGAC_V2_GENE22333, TP57577_TGAC_V2_GENE30214, TP57577_TGAC_V2_GENE3095

The pathway described above is: L-leucine biosynthesis

Identifier: LEUSYN-PWY
Pathway class: L-leucine Biosynthesis
Part of: superpathway of branched chain amino acid biosynthesis
Linked pathways: 3-methyl-2-oxobutanoate -> L-valine biosynthesis
Evidence in the reference record: experimental

Summary (from the reference record of this pathway):
All three branched-chain amino acids, leucine, isoleucine and valine, are essential amino acids, which human and animals must obtain from their diet. The biosynthesis pathways in plants are largely inferred from microbial pathways. Valine and leucine are both derived from pyruvate. Their biosynthesis shares the same initial steps. On the other hand, isoleucine is derived from threonine. However, the isoleucine biosynthesis pathway is almost parallel to valine biosynthesis, except for its first step which involves a threonine deaminase. These two pathways share four common enzymes, each enzyme has dual substrate specificity. Many steps in the branched-chain amino acid biosynthesis pathways are commercially significant targets for herbicides. They include threonine deaminase, acetolactate synthase, and ketol-acid reductoisomerase. This pathway occurs in plastids.
